Organism: Lolium perenne
Source: MapMan bin assignment (PLAZA 5.0)

Genes assigned to this bin (1):
- V3.Lp_chr7_0.1G4504

MapMan bin: Photosynthesis > photophosphorylation > photosystem II > assembly > HCF244-OHP assembly factor complex > scaffold component HCF244
Identifier: 1.1.1.3.7.1
Parent bin: Photosynthesis > photophosphorylation > photosystem II > assembly > HCF244-OHP assembly factor complex
